Glycerophospholipid metabolism in unclassified Prevotella (metagenomic species pangenome msp_1106)
Subsystem of Gut microbiome atlas model msp_1106, a genome-scale metabolic model of unclassified Prevotella (metagenomic species pangenome msp_1106). It holds 7 reactions.
The model file names no subsystems; reactions are grouped by the subsystem or pathway that their identifiers have in BiGG, VMH, KEGG or MetaCyc, so a group may be only a fragment of its pathway.

1. sn-Glycerol-3-phosphate:NAD+ 2-oxidoreductase, EC 1.1.1.8, 1.1.1.94, 1.1.1.261
   NADH + H+ + Glycerone-phosphate → NAD + Glycerol-3-phosphate  (cytosol)

2. sn-Glycero-3-phosphocholine glycerophosphohydrolase, EC 3.1.4.2, 3.1.4.46
   H2O + Glycerophosphocholine → Glycerol-3-phosphate + Choline  (cytosol)

3. sn-Glycero-3-phosphoethanolamine glycerophosphohydrolase, EC 3.1.4.2, 3.1.4.46
   H2O + Glycerophosphoethanolamine → Glycerol-3-phosphate + Aminoethanol  (cytosol)

4. CTP:phosphatidate cytidyltransferase, EC 2.7.7.41
   CTP + 1,2-diacyl-sn-glycerol 3-phosphate ⇌ PPi + CDP-diacylglycerol  (cytosol)

5. Phosphatidylglycerophosphate phosphohydrolase, EC 3.1.3.27
   H2O + Phosphatidylglycerophosphate → Phosphate + H+ + Phosphatidylglycerol  (cytosol)

6. cardiolipin synthase, EC 2.7.8.-
   2 Phosphatidylglycerol ⇌ Glycerol + Cardiolipin  (cytosol)

7. Phsophatidyl-L-serine carboxy-lyase, EC 4.1.1.65
   H+ + ps_BS → CO2 + Phosphatidylethanolamine  (cytosol)